A KEGG organism pathway
Organism: Aphidius gifuensis (Eukaryotes > Animals > Insects > Hymenoptera)
Derived from the reference map by orthology, which does not show that the pathway is active here.

## Interactions and regulation (reference wiring, genes placed by orthology)
* Key: -> activation, -| inhibition, => induced expression, =| repressed expression, --- binding, -+- dissociation, ..> indirect effect, -/- lost interaction, ... state change.
* 122857339 [MMAB] -> Cob(II)alamin (binding/association)
* Cob(II)alamin --- 122856864 [MMADHC]
* Cob(II)alamin -> 122856864 [MMADHC] (binding/association)
* 122856864 [MMADHC] ... Cob(II)alamin

## Genes
* 122856864: methylmalonic aciduria and homocystinuria type D homolog, mitochondrial-like [K26006]
* 122857339: corrinoid adenosyltransferase-like [K00798; EC 2.5.1.17]
* Hcf (122852930): host cell factor isoform X1 [K14966]
* 122853059: peroxiredoxin-2-like [K13279; EC 1.11.1.24]
* Prx2 (122858590): peroxiredoxin 1 [K13279; EC 1.11.1.24]

Name of this pathway: Cobalamin transport and metabolism - Aphidius gifuensis
KEGG pathway agif04980
Class: Organismal Systems > Digestive system
